L-ascorbate biosynthesis in Marinithermofilum abyssi

Class: Cofactor biosynthesis. Proteins placed by automatic annotation (unreviewed entries).

Other members. Genes: GCM10011571_00850 (A0A8J2VD16)
